Pathway: Riboflavin metabolism - Thiobacillus denitrificans
KEGG pathway tbd00740
Organism: Thiobacillus denitrificans (Prokaryotes > Bacteria > Betaproteobacteria > Thiobacillus)
Genes are placed on KEGG's reference pathway by orthology. The organism may not use every step.
Class: Metabolism > Metabolism of cofactors and vitamins

[Riboflavin biosynthesis, plants and bacteria, GTP => riboflavin/FMN/FAD (module M00125, partly present)]
(1) GTP => 2,5-Diamino-6-(5-phospho-D-ribosylamino)pyrimidin-4(3H)-one. GTP + 4 H2O <=> Formate + 2,5-Diamino-6-(5-phospho-D-ribosylamino)pyrimidin-4(3H)-one + 2 Orthophosphate (R00425, EC 3.5.4.25). Catalysed by 3,4-dihydroxy 2-butanone 4-phosphate synthase / GTP cyclohydrolase II: Tbd_2190.
(2) 2,5-Diamino-6-(5-phospho-D-ribosylamino)pyrimidin-4(3H)-one => 5-Amino-6-(5'-phosphoribosylamino)uracil. 2,5-Diamino-6-(5-phospho-D-ribosylamino)pyrimidin-4(3H)-one + H2O <=> 5-Amino-6-(5'-phosphoribosylamino)uracil + Ammonia (R03459, EC 3.5.4.26). Catalysed by diaminohydroxyphosphoribosylaminopyrimidine deaminase / 5-amino-6-(5-phosphoribosylamino)uracil reductase: Tbd_2168.
(3) 5-Amino-6-(5'-phosphoribosylamino)uracil => 5-Amino-6-(5'-phospho-D-ribitylamino)uracil. 5-Amino-6-(5'-phospho-D-ribitylamino)uracil + NADP+ <=> 5-Amino-6-(5'-phosphoribosylamino)uracil + NADPH + H+ (R03458, EC 1.1.1.193). Catalysed by diaminohydroxyphosphoribosylaminopyrimidine deaminase / 5-amino-6-(5-phosphoribosylamino)uracil reductase: Tbd_2168.
(4) 5-Amino-6-(5'-phospho-D-ribitylamino)uracil => 5-Amino-6-(1-D-ribitylamino)uracil. Reaction R07280. No gene is listed for this step.
(5) New starting compound: D-Ribulose 5-phosphate => L-3,4-Dihydroxybutan-2-one 4-phosphate. D-Ribulose 5-phosphate <=> L-3,4-Dihydroxybutan-2-one 4-phosphate + Formate (R07281, EC 4.1.99.12). Catalysed by 3,4-dihydroxy 2-butanone 4-phosphate synthase / GTP cyclohydrolase II: Tbd_2190.
(6) 5-Amino-6-(1-D-ribitylamino)uracil + L-3,4-Dihydroxybutan-2-one 4-phosphate => 6,7-Dimethyl-8-(D-ribityl)lumazine. 5-Amino-6-(1-D-ribitylamino)uracil + L-3,4-Dihydroxybutan-2-one 4-phosphate <=> 6,7-Dimethyl-8-(D-ribityl)lumazine + 2 H2O + Orthophosphate (R04457, EC 2.5.1.78). Catalysed by 6,7-dimethyl-8-ribityllumazine synthase: Tbd_2191.
(7) 6,7-Dimethyl-8-(D-ribityl)lumazine => Riboflavin. 2 6,7-Dimethyl-8-(D-ribityl)lumazine <=> Riboflavin + 5-Amino-6-(1-D-ribitylamino)uracil (R00066, EC 2.5.1.9). Catalysed by riboflavin synthase: Tbd_2189.
(8) Riboflavin => FMN. ATP + Riboflavin <=> ADP + FMN (R00549, EC 2.7.1.26). Catalysed by riboflavin kinase / FMN adenylyltransferase: Tbd_1856.
(9) FMN => FAD. ATP + FMN <=> Diphosphate + FAD (R00161, EC 2.7.7.2). Catalysed by riboflavin kinase / FMN adenylyltransferase: Tbd_1856.

[Further reactions]
- Reduced FMN => Dimethylbenzimidazole. Reduced FMN + Oxygen <=> Dimethylbenzimidazole + D-Erythrose 4-phosphate + H2O (R09083, EC 1.13.11.79). Catalysed by 5,6-dimethylbenzimidazole synthase: Tbd_2717.
- Dimethylallyl phosphate + Reduced FMN => Prenylated FMNH2. Dimethylallyl phosphate + Reduced FMN <=> Prenylated FMNH2 + Orthophosphate (R11225, EC 2.5.1.129). Catalysed by flavin prenyltransferase: Tbd_0526.
- Dimethylallyl diphosphate => Dimethylallyl phosphate. Dimethylallyl diphosphate + H2O <=> Dimethylallyl phosphate + Orthophosphate (R12896, EC 3.6.1.-). Catalysed by ADP-ribose diphosphatase: Tbd_0232.
